# Hippo signaling pathway - fly - Salvelinus namaycush (lake trout)
KEGG pathway snh04391
Organism: Salvelinus namaycush (lake trout) (Eukaryotes > Animals > Fishes > other Teleostei)
The steps and any description are KEGG's general ones. This genome's genes are matched to them by orthology.
Class: Environmental Information Processing > Signal transduction

Hippo signaling is an evolutionarily conserved signaling pathway that controls organ size during development from flies to humans. The core of the drosophila pathway is a kinase cascade consisting of four proteins including Hippo, Salvador, Warts and Mats. Upon activation by stimuli such as high cell density in cell culture, the Hippo pathway kinase cascade phosphorylates and inhibits the transcriptional co-activator Yorkie, thereby promoting cell apoptosis and restricting organ size overgrowth. When the Hippo pathway is inactivated, Yorkie translocates into the nucleus to bind to transcriptional factors to promote cell growth and proliferation.

Interactions and regulation (reference wiring, genes placed by orthology)
* Key: -> activation, -| inhibition, => induced expression, =| repressed expression, --- binding, -+- dissociation, ..> indirect effect, -/- lost interaction, ... state change.
* 120029827 [CSNK1E] group (120029827 [CSNK1E], 120033923 [CSNK1E], 120037868 [CSNK1E], 120045709 [CSNK1E]) -> 120046971 [FAT4] (phosphorylation)
* 120029518 [LLGL] -| 120020101 [PRKCI]/120056151 [PRKCI]
* 120020101 [PRKCI]/120056151 [PRKCI] -> rassf4a (indirect effect)
* rassf4a -| stk3
* stk3 -> lats2 group (lats2, 120019677 [LATS1_2], 120024111 [LATS1_2], 120064073 [LATS1_2]); 120021359 [MOB1]/120025902 [MOB1] (phosphorylation)
* 120038727 [ACTB_G1] group (120038727 [ACTB_G1], 120041380 [ACTB_G1], 120042723 [ACTB_G1], 120043634 [ACTB_G1]) -| lats2 group (indirect effect)
* tp63/120054367 [TP63] -> stk3
* mapk10 group (mapk10, 120017495 [JNK], 120017496 [JNK], 120021529 [JNK], 120025947 [JNK], 120030103 [JNK], 120046176 [JNK], 120046442 [JNK], 120048203 [JNK]) -| lats2 group (indirect effect)
* nf2b/nf2a -> sav1/120023781 [SAV1]
* crb1/120053883 [CRB] --- crb1/120053883 [CRB]
* limd1a group (limd1a, ajuba, 120024734 [AJUBA], 120030300 [AJUBA], 120031232 [AJUBA], 120056600 [AJUBA]) -| sav1/120023781 [SAV1]; lats2 group
* 120022313 [TSHZ] group (120022313 [TSHZ], 120025063 [TSHZ], 120026833 [TSHZ], 120058851 [TSHZ], 120066421 [TSHZ]) => mych group (mych, mycb, 120028045 [MYC], 120050402 [MYC], 120064987 [MYC])

Genes
* 120058823: protein Wnt-1-like [K03209]
* wnt1 (120060632): protein Wnt-1 [K03209]
* ppp2r1bb (120018434): serine/threonine-protein phosphatase 2A 65 kDa regulatory subunit A beta isoform [K03456]
* 120028348: serine/threonine-protein phosphatase 2A 65 kDa regulatory subunit A beta isoform [K03456]
* 120020398: partitioning defective 3 homolog isoform X1 [K04237]
* 120028005: partitioning defective 3 homolog isoform X1 [K04237]
* 120055864: partitioning defective 3 homolog [K04237]
* 120017444: serine/threonine-protein phosphatase 2A 55 kDa regulatory subunit B delta isoform isoform X1 [K04354]
* 120017665: serine/threonine-protein phosphatase 2A 55 kDa regulatory subunit B delta isoform-like isoform X1 [K04354]
* 120021484: serine/threonine-protein phosphatase 2A 55 kDa regulatory subunit B alpha isoform-like [K04354]
* 120025876: serine/threonine-protein phosphatase 2A 55 kDa regulatory subunit B alpha isoform-like [K04354]
* ppp2r2bb (120032376): protein phosphatase 2, regulatory subunit B, beta b [K04354]
* 120034768: serine/threonine-protein phosphatase 2A 55 kDa regulatory subunit B beta isoform-like [K04354]
* 120039738: serine/threonine-protein phosphatase 2A 55 kDa regulatory subunit B gamma isoform-like [K04354]
* 120039999: serine/threonine-protein phosphatase 2A 55 kDa regulatory subunit B gamma isoform-like [K04354]
* 120040350: serine/threonine-protein phosphatase 2A 55 kDa regulatory subunit B beta isoform-like [K04354]
* 120040693: serine/threonine-protein phosphatase 2A 55 kDa regulatory subunit B delta isoform-like isoform X1 [K04354]
* 120046564: serine/threonine-protein phosphatase 2A 55 kDa regulatory subunit B delta isoform-like isoform X1 [K04354]
* 120047488: serine/threonine-protein phosphatase 2A 55 kDa regulatory subunit B gamma isoform [K04354]
* 120056438: serine/threonine-protein phosphatase 2A 55 kDa regulatory subunit B beta isoform isoform X1 [K04354]
* 120063207: serine/threonine-protein phosphatase 2A 55 kDa regulatory subunit B alpha isoform-like isoform X1 [K04354]
* 120066266: serine/threonine-protein phosphatase 2A 55 kDa regulatory subunit B alpha isoform [K04354]
* mych (120026673): myelocytomatosis oncogene homolog [K04377]
* 120028045: transcriptional regulator Myc-like [K04377]
* 120050402: transcriptional regulator Myc [K04377]
* mycb (120055724): transcriptional regulator Myc-B [K04377]
* 120064987: transcriptional regulator Myc-2-like [K04377]
* 120021292: serine/threonine-protein phosphatase 2A catalytic subunit beta isoform [K04382; EC 3.1.3.16]
* ppp2cb (120026311): serine/threonine-protein phosphatase 2A catalytic subunit beta isoform [K04382; EC 3.1.3.16]
* 120031974: serine/threonine-protein phosphatase 2A catalytic subunit alpha isoform-like [K04382; EC 3.1.3.16]
* 120045080: serine/threonine-protein phosphatase 2A catalytic subunit beta isoform-like [K04382; EC 3.1.3.16]
* 120047858: serine/threonine-protein phosphatase 2A catalytic subunit alpha isoform-like [K04382; EC 3.1.3.16]
* 120056940: serine/threonine-protein phosphatase 2A catalytic subunit alpha isoform-like [K04382; EC 3.1.3.16]
* 120062526: serine/threonine-protein phosphatase 2A catalytic subunit alpha isoform-like [K04382; EC 3.1.3.16]
* stk3 (120026944): serine/threonine-protein kinase 3 isoform X1 [K04412]
* 120017495: mitogen-activated protein kinase 8-like isoform X1 [K04440; EC 2.7.11.24]
* 120017496: mitogen-activated protein kinase 8-like [K04440; EC 2.7.11.24]
* 120021529: mitogen-activated protein kinase 9-like isoform X1 [K04440; EC 2.7.11.24]
* 120025947: mitogen-activated protein kinase 10 isoform X1 [K04440; EC 2.7.11.24]
* 120030103: mitogen-activated protein kinase 8-like isoform X1 [K04440; EC 2.7.11.24]
* mapk10 (120044174): mitogen-activated protein kinase 10 isoform X1 [K04440; EC 2.7.11.24]
* 120046176: mitogen-activated protein kinase 8 isoform X1 [K04440; EC 2.7.11.24]
* 120046442: mitogen-activated protein kinase 8-like isoform X1 [K04440; EC 2.7.11.24]
* 120048203: mitogen-activated protein kinase 9-like isoform X1 [K04440; EC 2.7.11.24]
* 120030576: mothers against decapentaplegic homolog 1 [K04676]
* smad1 (120035077): mothers against decapentaplegic homolog 1 [K04676]
* 120038727: actin, cytoplasmic 1-like [K05692]
* 120041380: actin, non-muscle 6.2 isoform X1 [K05692]
* 120042723: actin, non-muscle 6.2 isoform X1 [K05692]
* 120043634: actin, cytoplasmic 1 [K05692]
* 120020101: protein kinase C iota type [K06069; EC 2.7.11.13]
* 120056151: protein kinase C iota type-like [K06069; EC 2.7.11.13]
* 120019392: MAGUK p55 subfamily member 5-A-like [K06091]
* 120023067: MAGUK p55 subfamily member 5-A-like isoform X1 [K06091]
* 120024045: MAGUK p55 subfamily member 5-A-like [K06091]
* 120060480: MAGUK p55 subfamily member 5-A-like isoform X1 [K06091]
* 120022222: partitioning defective 6 homolog gamma-like [K06093]
* 120027467: partitioning defective 6 homolog gamma-like [K06093]
* pard6ga (120031494): par-6 family cell polarity regulator gamma a [K06093]
* pard6a (120053448): partitioning defective 6 homolog alpha [K06093]
* 120059354: partitioning defective 6 homolog beta-like isoform X1 [K06093]
* 120061473: partitioning defective 6 homolog beta-like [K06093]
* 120066676: partitioning defective 6 homolog alpha-like [K06093]
* 120029518: LLGL scribble cell polarity complex component 2-like isoform X1 [K06094]
* 120024716: G1/S-specific cyclin-E1-like [K06626]
* 120031327: G1/S-specific cyclin-E2-like [K06626]
* ccne2 (120047633): G1/S-specific cyclin-E2 [K06626]
* 120055905: G1/S-specific cyclin-E1-like isoform X1 [K06626]
* 120018355: 14-3-3 protein epsilon-like [K06630]
* 120028656: 14-3-3 protein epsilon-like isoform X1 [K06630]
* 120031598: 14-3-3 protein epsilon isoform X1 [K06630]
* 120056895: 14-3-3 protein epsilon-like [K06630]
* 120021359: MOB kinase activator 1B [K06685]
* 120025902: MOB kinase activator 1B-like [K06685]
* 120019677: serine/threonine-protein kinase LATS1-like [K08791; EC 2.7.11.1]
* 120024111: serine/threonine-protein kinase LATS1-like [K08791; EC 2.7.11.1]
* lats2 (120058416): serine/threonine-protein kinase LATS2 [K08791; EC 2.7.11.1]
* 120064073: serine/threonine-protein kinase LATS2-like [K08791; EC 2.7.11.1]
* 120029827: casein kinase I-like [K08960; EC 2.7.11.1]
* 120033923: casein kinase I-like [K08960; EC 2.7.11.1]
* 120037868: casein kinase I [K08960; EC 2.7.11.1]
* 120045709: casein kinase I-like [K08960; EC 2.7.11.1]
* 120022313: teashirt homolog 1-like [K09236]
* 120025063: teashirt homolog 3-like [K09236]
* 120026833: teashirt homolog 1-like [K09236]
* 120058851: teashirt homolog 2-like [K09236]
* 120066421: teashirt homolog 3-like [K09236]
* rassf4a (120017491): ras association domain-containing protein 4a [K09851]
* tp63 (120053600): tumor protein p63 [K10149]
* 120054367: tumor protein p63 [K10149]
* 120055060: disks large homolog 1-like isoform X1 [K12076]
* 120055693: discs large homolog 1-like protein isoform X1 [K12076]
* 120028042: protein scribble [K16175]
* scrib (120051127): protein scribble [K16175]
* ywhaqa (120019621): tyrosine 3-monooxygenase/tryptophan 5-monooxygenase activation protein, theta polypeptide a [K16197]
* 120023406: 14-3-3 protein beta/alpha-1-like [K16197]
* 120024172: 14-3-3 protein zeta [K16197]
* 120040162: 14-3-3 protein beta/alpha-A-like [K16197]
* 120040163: 14-3-3 protein beta/alpha-A-like [K16197]
* 120059525: 14-3-3 protein beta/alpha-2-like [K16197]
* 120060191: 14-3-3 protein zeta-like [K16197]
* 120061381: 14-3-3 protein beta/alpha-2 [K16197]
* 120064652: 14-3-3 protein beta/alpha-1 [K16197]
* 120064964: 14-3-3 protein beta/alpha-1-like [K16197]
* 120046971: protocadherin Fat 4-like [K16669]
* 120019145: palmitoyltransferase ZDHHC14-like [K16675; EC 2.3.1.225]
* 120022809: palmitoyltransferase ZDHHC18-A-like [K16675; EC 2.3.1.225]
* 120023810: palmitoyltransferase ZDHHC14-like isoform X1 [K16675; EC 2.3.1.225]
* 120024607: palmitoyltransferase ZDHHC14-like [K16675; EC 2.3.1.225]
* 120027292: palmitoyltransferase ZDHHC18-A-like [K16675; EC 2.3.1.225]
* zdhhc18a (120031440): palmitoyltransferase ZDHHC18a isoform X1 [K16675; EC 2.3.1.225]
* 120060295: palmitoyltransferase ZDHHC14-like isoform X1 [K16675; EC 2.3.1.225]
* 120053883: protein crumbs homolog 2-like [K16681]
* crb1 (120054343): protein crumbs homolog 1 [K16681]
* 120024734: Wilms tumor protein 1-interacting protein homolog [K16682]
* 120030300: LIM domain-containing protein ajuba-like isoform X1 [K16682]
* 120031232: LIM domain-containing protein 1-like isoform X1 [K16682]
* limd1a (120047679): LIM domain-containing protein 1 [K16682]
* ajuba (120049715): LIM domain-containing protein ajuba isoform X1 [K16682]
* 120056600: Wilms tumor protein 1-interacting protein homolog [K16682]
* nf2b (120021544): neurofibromin 2b (merlin) isoform X1 [K16684]
* nf2a (120043785): neurofibromin 2a (merlin) [K16684]
* 120023781: scaffold protein salvador [K16686]
* sav1 (120060123): scaffold protein salvador [K16686]
* 120017765: disks large homolog 5-like [K24050]
* 120046722: disks large homolog 5-like isoform X1 [K24050]
